A KEGG organism pathway
Organism: Berryella wangjianweii (Prokaryotes > Bacteria > Actinomycetota > Berryella)
Projected from a reference pathway through KEGG orthologs, so not all of it need apply to this organism.

Reactions:
* Propanoyl phosphate <=> Propanoyl-CoA. Propanoyl-CoA + Orthophosphate <=> Propanoyl phosphate + CoA (R00921, EC 2.3.1.8). Catalysed by phosphate acetyltransferase: pta (HLV38_01475).
* Propanoate <=> Propanoyl phosphate. ATP + Propanoate <=> ADP + Propanoyl phosphate (R01353, EC 2.7.2.1). Catalysed by acetate kinase: HLV38_01465.
* Acetyl-CoA => Malonyl-CoA. ATP + Acetyl-CoA + HCO3- <=> ADP + Orthophosphate + Malonyl-CoA (R00742, EC 6.4.1.2). Catalysed by acetyl-CoA carboxylase, biotin carboxylase subunit: accC (HLV38_05835), accC (HLV38_06685); acetyl-CoA carboxylase biotin carboxyl carrier protein: accB (HLV38_06690).

The pathway described above: Propanoate metabolism - Berryella wangjianweii
KEGG pathway bwa00640
Class: Metabolism > Carbohydrate metabolism
